Organism: Solanum tuberosum
Source: MapMan bin assignment (PLAZA 5.0)

Genes assigned to this bin (1):
- LOC102585413 (3-oxoacyl-[acyl-carrier-protein] synthase, mitochondrial-like)

MapMan bin: Lipid metabolism > fatty acid biosynthesis > mitochondrial fatty acid synthase (mtFAS) system > ketoacyl-ACP synthase (mtKAS)
Identifier: 5.1.5.5
Parent bin: Lipid metabolism > fatty acid biosynthesis > mitochondrial fatty acid synthase (mtFAS) system
